Alanine, aspartate and glutamate metabolism in Tetzosporium hominis
Subsystem of 2020506.3 (emmamglass/ProbioticsAndWomensHealth), a genome-scale metabolic model of Tetzosporium hominis. It holds 22 reactions and 33 genes.
The model file names no subsystems; reactions are grouped by the subsystem or pathway that their identifiers have in BiGG, VMH, KEGG or MetaCyc, so a group may be only a fragment of its pathway.
Gene identifiers with a prefix, such as tfr:BR63_07000, appear to be sequence matches in KEGG and can belong to other species.

reaction | equation | compartment | EC | gene rule | PMID
Alanine--Glyoxylate Aminotransferase | L-Alanine + Glyoxalate <-> Pyruvate + Glycine | cytosol | 2.6.1.44 | tfr:BR63_07000 | -
ALT | 2-Oxoglutarate + L-Alanine <-> Pyruvate + L-Glutamate | cytosol | 2.6.1.2 | lrn:CMV25_06685 | -
L-Alanine:NAD+ oxidoreductase (deaminating) | H2O + NAD + L-Alanine <-> NADH + NH3 + Pyruvate + H+ | cytosol | 1.4.1.1 | lpak:GDS87_18025 | -
L-Glutamate:NAD+ oxidoreductase (deaminating) | L-Glutamate + H2O + NAD <-> NH3 + 2-Oxoglutarate + NADH + H+ | cytosol | 1.4.1.2, 1.4.1.3, 1.4.1.4 | psyh:D0S48_18960 or psyh:D0S48_08030 | -
GOGAT | NADP + 2 L-Glutamate <-> NADPH + 2-Oxoglutarate + L-Glutamine + H+ | cytosol | 1.4.1.13 | spsy:AZE41_08325 or dori:FH5T_11755 or lyg:C1N55_15150 | -
Glutamate Dehydrogenase 2 | H2O + NADP + L-Glutamate <-> NADPH + NH3 + 2-Oxoglutarate + H+ | cytosol | 1.4.1.3, 1.4.1.4 | spsy:AZE41_08325 or dori:FH5T_11755 or lyg:C1N55_15150 or psyh:D0S48_08030 | -
2-Oxoglutaramate amidohydrolase | 2-Oxoglutaramate + H2O <-> NH3 + 2-Oxoglutarate | cytosol | 3.5.1.-, 3.5.1.111, 3.5.1.3 | far:ABE41_008280 or mfun:GXM21_05170 or cfm:BJL90_10500 | -
2-oxoglutarate-glutamate aminotransferase | 2-Oxoglutarate + L-Aspartate <-> L-Glutamate + Oxaloacetate | cytosol | 2.6.1.1 | gmo:NCTC11323_00845 or tphg:FUT81_09625 | -
Glucosamine--Fructose-6-Phosphate Aminotransferase (Isomerizing) | L-Glutamine + D-fructose-6-phosphate <-> L-Glutamate + D-Glucosamine phosphate | cytosol | 2.6.1.16 | red:roselon_00100 or paek:D3873_12235 | -
(S)-1-Pyrroline-5-Carboxylate:Nadp+ Oxidoreductase | 2 H2O + NADP + 1-Pyrroline-5-carboxylate <-> NADPH + L-Glutamate + H+ | cytosol | 1.5.1.12 | paek:D3873_08615 or pbs:Plabr_2626 | -
1-Pyrroline-5-Carboxylate Dehydrogenase | 2 H2O + NAD + 1-Pyrroline-5-carboxylate <-> NADH + L-Glutamate + H+ | cytosol | 1.5.1.12 | paek:D3873_08615 or pbs:Plabr_2626 | -
Glutamate-Ammonia Ligase | ATP + NH3 + L-Glutamate -> ADP + Phosphate + L-Glutamine + H+ | cytosol | 6.3.1.2 | psyh:D0S48_04265 | -
GLUN | H2O + L-Glutamine -> NH3 + L-Glutamate | cytosol | 3.5.1.2, 3.5.1.38, 6.3.5.4 | psyh:D0S48_05850 or psyh:D0S48_05855 or bli:BL02276 or bpb:bpr_I2540 or bli:BL03246 or paek:D3873_01410 or haxi:HAALTHF_04080n | -
AS | H2O + ATP + L-Aspartate + L-Glutamine -> PPi + AMP + L-Glutamate + 2 H+ + L-Asparagine | cytosol | 6.3.5.4 | clt:CM240_0140 | -
ASNN | L-Asparagine + H2O -> NH3 + L-Aspartate | cytosol | 3.5.1.1, 3.5.1.38 | lec:LGMK_02530 or psyh:D0S48_03765 | -
Aspartate Racemase | L-Aspartate <-> D-Aspartate | cytosol | 5.1.1.13 | bst:GYO_3777 | -
ARGSS | ATP + L-Aspartate + Citrulline -> PPi + AMP + 2 H+ + L-Argininosuccinate | cytosol | 6.3.4.5 | psyh:D0S48_02025 | -
2-(Nomega-L-arginino)succinate arginine-lyase (fumarate-forming) | L-Argininosuccinate <-> Fumarate + L-Arginine | cytosol | 4.3.2.1 | lyg:C1N55_11410 | -
L-ASPARTATE-OXIDASE-RXN | H2O + O2 + L-Aspartate -> NH3 + H2O2 + Oxaloacetate | cytosol | 1.4.3.16, 1.4.3.2 | pana:BBH88_07820 | -
2-Oxosuccinamate amidohydrolase | 2-Oxosuccinamate + H2O <-> NH3 + Oxaloacetate | cytosol | 3.5.1.-, 3.5.1.3 | far:ABE41_008280 or mfun:GXM21_05170 or cfm:BJL90_10500 | -
Succinate-Semialdehyde Dehydrogenase (Nad(P)+) | 4-Oxobutanoate + H2O + NADP <-> NADPH + Succinate + 2 H+ | cytosol | 1.2.1.16, 1.2.1.79 | jeo:JMA_06260 | -
Succinate-semialdehyde dehydrogenase | H2O + NAD + 4-Oxobutanoate <-> NADH + Succinate + 2 H+ | cytosol | 1.2.1.16, 1.2.1.24 | jeo:JMA_06260 | -